Regulon: Brast09G114100 targets
Species: Brachypodium stacei
Database: PlantRegMap
Method: promoter scan with the factor's binding motif, no further support

Genes with the motif in their promoter (359):
Brast01G001000, Brast01G019200, Brast01G028000, Brast01G029300, Brast01G033300, Brast01G034000, Brast01G040400, Brast01G044600, Brast01G054000, Brast01G061600, Brast01G070100, Brast01G082200, Brast01G095200, Brast01G099500, Brast01G130100, Brast01G131900, Brast01G136100, Brast01G147000, Brast01G153800, Brast01G159100, Brast01G178800, Brast01G184600, Brast01G185600, Brast01G186400, Brast01G192900,
Brast01G197000, Brast01G212100, Brast01G217400, Brast01G221000, Brast01G256400, Brast01G262000, Brast01G272500, Brast01G276000, Brast01G282000, Brast01G282300, Brast01G284300, Brast01G295900, Brast01G311100, Brast01G312200, Brast01G318600, Brast01G326900, Brast01G327800, Brast01G334300, Brast01G341800, Brast01G342100, Brast01G342200, Brast01G343200, Brast01G355900, Brast01G356000, Brast01G357500,
Brast01G362900, Brast01G363700, Brast01G365900, Brast01G403500, Brast02G012600, Brast02G014700, Brast02G024800, Brast02G029400, Brast02G062500, Brast02G088400, Brast02G099700, Brast02G106500, Brast02G115300, Brast02G129300, Brast02G138800, Brast02G139100, Brast02G142200, Brast02G149100, Brast02G150100, Brast02G159500, Brast02G162600, Brast02G176800, Brast02G185300, Brast02G204200, Brast02G207100,
Brast02G208800, Brast02G212000, Brast02G223900, Brast02G228600, Brast02G236400, Brast02G237000, Brast02G244300, Brast02G258100, Brast02G258800, Brast02G263200, Brast02G265300, Brast02G271900, Brast02G276400, Brast02G280300, Brast02G304800, Brast02G314400, Brast02G336000, Brast02G337700, Brast02G340000, Brast02G352900, Brast02G353700, Brast02G363000, Brast02G371000, Brast02G389900, Brast03G003300,
Brast03G006600, Brast03G007900, Brast03G009600, Brast03G016700, Brast03G022100, Brast03G022400, Brast03G023100, Brast03G051100, Brast03G055400, Brast03G064000, Brast03G068300, Brast03G072500, Brast03G113800, Brast03G116500, Brast03G123300, Brast03G125300, Brast03G126900, Brast03G130100, Brast03G144300, Brast03G146400, Brast03G148100, Brast03G148200, Brast03G157800, Brast03G167900, Brast03G174500,
Brast03G174600, Brast03G212700, Brast03G214100, Brast03G217900, Brast03G222900, Brast03G223800, Brast03G245200, Brast03G247300, Brast03G249300, Brast03G259000, Brast03G266500, Brast03G268200, Brast03G282200, Brast03G285500, Brast03G296100, Brast03G297300, Brast03G313000, Brast04G013500, Brast04G015400, Brast04G021100, Brast04G034100, Brast04G045300, Brast04G060800, Brast04G065500, Brast04G094700,
Brast04G094900, Brast04G101600, Brast04G114500, Brast04G125700, Brast04G127200, Brast04G139300, Brast04G158500, Brast04G160200, Brast04G169100, Brast04G176100, Brast04G213400, Brast04G216000, Brast04G225400, Brast04G230200, Brast04G231100, Brast04G233600, Brast04G248900, Brast04G249900, Brast04G255700, Brast04G259200, Brast04G271800, Brast04G271900, Brast04G277700, Brast04G291200, Brast04G291700,
Brast04G303100, Brast04G318100, Brast04G321500, Brast04G323900, Brast04G328600, Brast04G330500, Brast04G335700, Brast05G014000, Brast05G014400, Brast05G021200, Brast05G039200, Brast05G050400, Brast05G078300, Brast05G082800, Brast05G089300, Brast05G094800, Brast05G099600, Brast05G105900, Brast05G116900, Brast05G144900, Brast05G145000, Brast05G152200, Brast05G171700, Brast05G175200, Brast05G186400,
Brast05G223200, Brast05G230000, Brast05G230200, Brast05G243100, Brast05G251500, Brast05G258200, Brast05G266100, Brast05G272200, Brast05G293000, Brast05G301500, Brast06G024900, Brast06G026100, Brast06G036600, Brast06G038000, Brast06G040100, Brast06G040700, Brast06G040900, Brast06G048900, Brast06G061500, Brast06G069500, Brast06G075600, Brast06G077300, Brast06G088700, Brast06G092200, Brast06G098400,
Brast06G101000, Brast06G107200, Brast06G111700, Brast06G124600, Brast06G132600, Brast06G134700, Brast06G139800, Brast06G146800, Brast06G147700, Brast06G152400, Brast06G170600, Brast06G179100, Brast06G189800, Brast06G190500, Brast06G207000, Brast06G221100, Brast06G232200, Brast07G004100, Brast07G014300, Brast07G021800, Brast07G032200, Brast07G041200, Brast07G045800, Brast07G075000, Brast07G078000,
Brast07G096000, Brast07G109600, Brast07G126000, Brast07G129900, Brast07G140000, Brast07G147200, Brast07G158800, Brast07G160800, Brast07G160900, Brast07G185800, Brast07G186300, Brast07G220400, Brast08G021000, Brast08G035400, Brast08G038200, Brast08G059600, Brast08G066400, Brast08G072200, Brast08G095400, Brast08G103100, Brast08G103900, Brast08G119800, Brast08G124500, Brast08G125800, Brast08G125900,
Brast08G135100, Brast08G148400, Brast08G160500, Brast08G163900, Brast08G172400, Brast08G176400, Brast08G182200, Brast08G216400, Brast08G244200, Brast08G244500, Brast09G007600, Brast09G009200, Brast09G014400, Brast09G017500, Brast09G019200, Brast09G024800, Brast09G033400, Brast09G034700, Brast09G040900, Brast09G046700, Brast09G048400, Brast09G051400, Brast09G051800, Brast09G052700, Brast09G056000,
Brast09G067200, Brast09G067500, Brast09G070400, Brast09G113700, Brast09G122300, Brast09G127800, Brast09G155600, Brast09G161300, Brast09G170300, Brast09G173600, Brast09G181900, Brast09G199700, Brast09G210000, Brast09G219000, Brast09G219200, Brast09G221000, Brast09G221300, Brast09G226100, Brast09G226900, Brast09G228400, Brast09G228500, Brast09G230900, Brast09G234900, Brast09G238700, Brast09G247600,
Brast09G249500, Brast09G258100, Brast09G258300, Brast09G266700, Brast10G008000, Brast10G020300, Brast10G023700, Brast10G038500, Brast10G043000, Brast10G043300, Brast10G048100, Brast10G052500, Brast10G071100, Brast10G078400, Brast10G083800, Brast10G083900, Brast10G085000, Brast10G086400, Brast10G095100, Brast10G100400, Brast10G113500, Brast10G126400, Brast10G137500, Brast10G138400, Brast10G140200,
Brast10G143500, Brast10G150900, Brast10G157600, Brast10G162200, Brast10G173100, Brast10G179800, Brast10G182600, Brast10G189400, Brast10G193400
